Organism: Flavobacterium defluvii. Proteins placed by automatic annotation (unreviewed entries).

Member: molybdopterin adenylyltransferase (EC 2.7.7.75). Genes: SAMN05443663_105137 (A0A1M5PVD1)
  molybdopterin + ATP + H(+) = adenylyl-molybdopterin + diphosphate [RHEA:31331]
Member: molybdopterin molybdotransferase (EC 2.10.1.1). Genes: SAMN05443663_105145 (A0A1M5PVN6)
  adenylyl-molybdopterin + molybdate = Mo-molybdopterin + AMP + H(+) [RHEA:35047]
Member: GTP 3',8-cyclase (EC 4.1.99.22). Genes: SAMN05443663_105136 (A0A1M5PVU5)
  GTP + AH2 + S-adenosyl-L-methionine = (8S)-3',8-cyclo-7,8-dihydroguanosine 5'-triphosphate + 5'-deoxyadenosine + L-methionine + A + H(+) [RHEA:49576]

Pathway: molybdopterin biosynthesis (cofactor biosynthesis) in Flavobacterium defluvii.
